Pentose phosphate pathway in Leptolyngbya boryana IAM M-101

Genome GCF_002142475.1 (Cyanobacteriota); 7 of 8 orthologous groups present.

- Zwf, Glucose-6-phosphate dehydrogenase (COG0364; EC 1.1.1.49): LBWT_RS20080 (WP_017287303.1, 509 aa), LBWT_RS28025 (WP_017285548.1, 501 aa)
  D-glucose 6-phosphate + NADP(+) = 6-phospho-D-glucono-1,5-lactone + NADPH + H(+)
- Pgl, 6-phosphogluconolactonase (COG0363; EC 3.1.1.31): LBWT_RS17445 (WP_017287847.1, 240 aa)
  6-phospho-D-glucono-1,5-lactone + H2O = 6-phospho-D-gluconate + H(+)
- Gnd, 6-phosphogluconate dehydrogenase (COG0362; EC 1.1.1.44): LBWT_RS24375 (WP_017286295.1, 505 aa)
  6-phospho-D-gluconate + NADP(+) = D-ribulose 5-phosphate + CO2 + NADPH
- Rpe, Ribulose-5-phosphate 3-epimerase (COG0036; EC 5.1.3.1): LBWT_RS04865 (WP_017290408.1, 231 aa)
  D-ribulose 5-phosphate = D-xylulose 5-phosphate
- RpiA, Ribose 5-phosphate isomerase A (COG0120; EC 5.3.1.6): LBWT_RS13830 (WP_017288563.1, 234 aa)
  aldehydo-D-ribose 5-phosphate = D-ribulose 5-phosphate
- TktA, Transketolase (COG0021; EC 2.2.1.1): LBWT_RS22430 (WP_017286695.1, 669 aa)
  D-sedoheptulose 7-phosphate + D-glyceraldehyde 3-phosphate = aldehydo-D-ribose 5-phosphate + D-xylulose 5-phosphate
- TalB, Transaldolase (COG0176; EC 2.2.1.2): LBWT_RS20085 (WP_017287302.1, 382 aa), LBWT_RS28035 (WP_017285546.1, 962 aa)
  D-sedoheptulose 7-phosphate + D-glyceraldehyde 3-phosphate = D-erythrose 4-phosphate + beta-D-fructose 6-phosphate
Not found in this genome: RpiB (COG0698)
